One subsystem of Gut microbiome atlas model msp_0662, a genome-scale metabolic model of bacterium OL-1 (metagenomic species pangenome msp_0662): 15 reactions.
The model file names no subsystems; reactions are grouped by the subsystem or pathway that their identifiers have in BiGG, VMH, KEGG or MetaCyc, so a group may be only a fragment of its pathway.

1. L-2-Aminoadipate:2-oxoglutarate aminotransferase, EC 2.6.1.39
   2-Oxoglutarate + L-2-Aminoadipate <-> L-Glutamate + 2-Oxoadipate  (cytosol)

2. Acetyl-L,L-diaminopimelate aminotransferase, EC 2.6.1.-
   2-Oxoglutarate + N-acetyl-LL-2,6-diaminopimelate <-> L-Glutamate + L-2-Acetamido-6-oxopimelate  (cytosol)

3. N-Succinyl-L-2,6-diaminoheptanedioate:2-ocoglytarate, EC 2.6.1.17
   2-Oxoglutarate + N-Succinyl-L-2,6-diaminopimelate <-> L-Glutamate + N-Succinyl-L-2-amino-6-oxopimelate  (cytosol)

4. Succinyl-CoA:2,3,4,5-tetrahydropyridine-2,6-dicarboxylate, EC 2.3.1.117
   CoA + N-Succinyl-L-2-amino-6-oxopimelate -> H2O + Succinyl-CoA + tetrahydrodipicolinate  (cytosol)

5. 2,3,4,5-Tetrahydrodipicolinate:NAD+ oxidoreductase, EC 1.3.1.26
   NAD + tetrahydrodipicolinate <-> NADH + H+ + Dihydrodipicolinate  (cytosol)

6. 2,3,4,5-Tetrahydrodipicolinate:NADP+ oxidoreductase, EC 1.3.1.26
   NADP + tetrahydrodipicolinate <-> NADPH + H+ + Dihydrodipicolinate  (cytosol)

7. Acetyl-CoA:L-2,3,4,5-tetrahydrodipicolinate N2-acetyltransferase, EC 2.3.1.89
   H2O + Acetyl-CoA + tetrahydrodipicolinate <-> CoA + L-2-Acetamido-6-oxopimelate  (cytosol)

8. N6-Acetyl-LL-2,6-diaminoheptanedioate amidohydrolase, EC 3.5.1.47
   H2O + N-acetyl-LL-2,6-diaminopimelate -> Acetate + LL-2,6-Diaminopimelate  (cytosol)

9. N-Succinyl-LL-2,6-diaminoheptanedioate amidohydrolase, EC 3.5.1.18
   H2O + N-Succinyl-L-2,6-diaminopimelate <-> Succinate + LL-2,6-Diaminopimelate  (cytosol)

10. LL-2,6-Diaminoheptanedioate 2-epimerase, EC 5.1.1.7
   LL-2,6-Diaminopimelate <-> meso-2,6-Diaminopimelate  (cytosol)

11. meso-2,6-Diaminoheptanedioate carboxy-lyase, EC 4.1.1.20
   H+ + meso-2,6-Diaminopimelate -> CO2 + L-Lysine  (cytosol)

12. N6-(L-1,3-Dicarboxypropyl)-L-lysine:NAD+ oxidoreductase, EC 1.5.1.7
   NADH + 2-Oxoglutarate + L-Lysine + H+ -> H2O + NAD + Saccharopine  (cytosol)

13. UDP-N-acetylmuramoyl-L-alanyl-D-glutamate:meso-2,6-, EC 6.3.2.13
   ATP + meso-2,6-Diaminopimelate + UDP-N-acetylmuramoyl-L-alanyl-D-glutamate -> ADP + Phosphate + H+ + UDP-N-acetylmuramoyl-L-alanyl-D-gamma-glutamyl-meso-2-6-diaminopimelate  (cytosol)

14. UDP-N-acetylmuramoyl-L-alanyl-D-glutamyl-meso-2,6-, EC 6.3.2.10, 6.3.2.15
   ATP + Ala-Ala + UDP-N-acetylmuramoyl-L-alanyl-D-gamma-glutamyl-meso-2-6-diaminopimelate -> ADP + Phosphate + H+ + UDP-N-acetylmuramoyl-L-alanyl-D-glutamyl-6-carboxy-L-lysyl-D-alanyl- D-alanine  (cytosol)

15. LL-2,6-diaminoheptanedioate:2-oxoglutarate aminotransferase, EC 2.6.1.83
   2-Oxoglutarate + LL-2,6-Diaminopimelate -> H2O + L-Glutamate + H+ + tetrahydrodipicolinate  (cytosol)

Subsystem: Lysine biosynthesis